# Photosynthesis > photophosphorylation > photosystem II > photosynthetic acclimation > regulatory acetylation

Organism: Oryza alta
Source: MapMan bin assignment (PLAZA 5.0)

Photosynthesis > photophosphorylation > photosystem II > photosynthetic acclimation > regulatory acetylation > lysine acetyltransferase (NSI) (2):
- GWHGAZTO035416
- GWHGAZTO084330

Identifier: 1.1.1.5.2
Parent bin: Photosynthesis > photophosphorylation > photosystem II > photosynthetic acclimation
Child terms with annotated genes: Photosynthesis > photophosphorylation > photosystem II > photosynthetic acclimation > regulatory acetylation > lysine acetyltransferase (NSI) (2)
